Organism: Thermochaetoides thermophila DSM 1495. Proteins placed by automatic annotation (unreviewed entries).

Sub-pathway: glycerone phosphate from glycerol (oxidative route)
Step 2 of 2: glycerone kinase (EC 2.7.1.29); triokinase (EC 2.7.1.28). Genes: CTHT_0061350 (G0SFA4)
  dihydroxyacetone + ATP = dihydroxyacetone phosphate + ADP + H(+) [RHEA:15773]
  D-glyceraldehyde + ATP = D-glyceraldehyde 3-phosphate + ADP + H(+) [RHEA:13941]

Pathway: glycerol fermentation (polyol metabolism) in Thermochaetoides thermophila DSM 1495.
